Putrescine biosynthesis via agmatine pathway in Photorhabdus thracensis

Class: Amine and polyamine biosynthesis. Proteins placed by automatic annotation (unreviewed entries).

Sub-pathway: putrescine from agmatine
Step 1 of 1: agmatinase (EC 3.5.3.11). Genes: speB (VY86_14785, A0A0F7LRN2)
  agmatine + H2O = urea + putrescine [RHEA:13929]
